Glyoxylate and dicarboxylate metabolism - Modestobacter sp. L9-4
KEGG pathway mom00630
Organism: Modestobacter sp. L9-4 (Prokaryotes > Bacteria > Actinomycetota > Modestobacter)
Genes are placed on KEGG's reference pathway by orthology. The organism may not use every step.
Only part of this genome's gene assignments is listed here.
Class: Metabolism > Carbohydrate metabolism

## Propanoyl-CoA metabolism, propanoyl-CoA => succinyl-CoA (module M00741, partly present)
1) Propanoyl-CoA => (S)-Methylmalonyl-CoA. Reaction R01859.
2) (S)-Methylmalonyl-CoA => (R)-Methylmalonyl-CoA. (R)-Methylmalonyl-CoA <=> (S)-Methylmalonyl-CoA (R02765, EC 5.1.99.1). Catalysed by methylmalonyl-CoA/ethylmalonyl-CoA epimerase: mce (KUM42_05565).
3) (R)-Methylmalonyl-CoA <=> Succinyl-CoA (R00833, EC 5.4.99.2). Catalysed by methylmalonyl-CoA mutase: KUM42_06690.

## Further reactions
- (2S)-Ethylmalonyl-CoA <=> (2R)-Ethylmalonyl-CoA (R09979, EC 5.1.99.1). Catalysed by methylmalonyl-CoA/ethylmalonyl-CoA epimerase: mce.
- Glycine => Ammonia. Glycine + Tetrahydrofolate + NAD+ <=> 5,10-Methylenetetrahydrofolate + Ammonia + CO2 + NADH + H+ (R01221, EC 1.4.1.27). Catalysed by glycine cleavage system P protein (glycine dehydrogenase): gcvP (KUM42_00440); dihydrolipoyl dehydrogenase: lpdA (KUM42_18125); glycine cleavage system T protein (aminomethyltransferase): gcvT (KUM42_18140); glycine cleavage system H protein: gcvH (KUM42_00415).
- (S)-Malate <=> Glyoxylate. (S)-Malate + CoA <=> Acetyl-CoA + H2O + Glyoxylate (R00472, EC 2.3.3.9). Catalysed by malate synthase: aceB (KUM42_08635).
- (S)-Malate <=> Oxaloacetate. (S)-Malate + NAD+ <=> Oxaloacetate + NADH + H+ (R00342, EC 1.1.1.37). Catalysed by malate dehydrogenase: mdh (KUM42_06865).
- L-Glutamate => L-Glutamine. ATP + L-Glutamate + Ammonia <=> ADP + Orthophosphate + L-Glutamine (R00253, EC 6.3.1.2). Catalysed by glutamine synthetase: glnA (KUM42_18045).
- D-Glycerate => 2-Phospho-D-glycerate. D-Glycerate + ATP <=> 2-Phospho-D-glycerate + ADP (R08572, EC 2.7.1.165). Catalysed by glycerate 2-kinase: KUM42_10715.
- Acetate => Acetyl-CoA. ATP + Acetate + CoA <=> AMP + Diphosphate + Acetyl-CoA (R00235, EC 6.2.1.1). Catalysed by acetyl-CoA synthetase: acs (KUM42_12685).
- N-Formylderivatives => Formate. 10-Formyltetrahydrofolate + H2O <=> Formate + Tetrahydrofolate (R00944, EC 3.5.1.10). Catalysed by formyltetrahydrofolate deformylase: purU (KUM42_02375).

## Modules complete in this genome
- Glycine cleavage system (M00621)
